Organism: Hordeum vulgare
Source: PlantRegMap
Method: promoter scan with the factor's binding motif, no further support

Genes with the motif in their promoter (278):
MLOC_55509, MLOC_80341, MLOC_29559, MLOC_64050, MLOC_38808, MLOC_60642, MLOC_55132, MLOC_14430, MLOC_21822, MLOC_62617, MLOC_64841, MLOC_13099, MLOC_60235, MLOC_69565, MLOC_61686, MLOC_81260, MLOC_57511, MLOC_2263, MLOC_63069, MLOC_69433, MLOC_70403, MLOC_4524, MLOC_44415, MLOC_54725, MLOC_68085,
MLOC_38567, MLOC_6969, MLOC_38100, MLOC_61111, MLOC_40425, MLOC_34708, MLOC_1529, MLOC_68728, MLOC_75372, MLOC_44864, MLOC_45120, MLOC_76366, MLOC_76364, MLOC_38066, MLOC_24260, MLOC_62145, MLOC_25879, MLOC_55142, MLOC_20113, MLOC_6134, MLOC_4525, MLOC_18092, MLOC_57834, MLOC_65713, MLOC_72996,
MLOC_61513, MLOC_72235, MLOC_26380, MLOC_79750, MLOC_57328, MLOC_10860, MLOC_51021, MLOC_12255, MLOC_7219, MLOC_31107, MLOC_57484, MLOC_70299, MLOC_43920, MLOC_62525, MLOC_59653, MLOC_40221, MLOC_6039, MLOC_43263, MLOC_18334, MLOC_58614, MLOC_6266, MLOC_62063, MLOC_39726, MLOC_57112, MLOC_57348,
MLOC_55720, MLOC_13367, MLOC_32718, MLOC_73984, MLOC_10182, MLOC_10982, MLOC_45465, MLOC_71661, MLOC_11512, MLOC_70999, MLOC_37204, MLOC_56458, MLOC_60005, MLOC_75795, MLOC_37652, MLOC_16125, MLOC_59135, MLOC_39825, MLOC_7068, MLOC_11199, MLOC_1974, MLOC_4690, MLOC_15117, MLOC_14621, MLOC_29067,
MLOC_55120, MLOC_58298, MLOC_9838, MLOC_54969, MLOC_12233, MLOC_69650, MLOC_55406, MLOC_11021, MLOC_35590, MLOC_15356, MLOC_66515, MLOC_11224, MLOC_62389, MLOC_67187, MLOC_3617, MLOC_55385, MLOC_60869, MLOC_24358, MLOC_61970, MLOC_59647, MLOC_5591, MLOC_77155, MLOC_65980, MLOC_34394, MLOC_81966,
MLOC_4434, MLOC_63066, MLOC_36921, MLOC_75882, MLOC_27851, MLOC_30868, MLOC_7409, MLOC_74048, MLOC_66242, MLOC_38006, MLOC_3482, MLOC_18800, MLOC_52907, MLOC_63112, MLOC_20877, MLOC_10234, MLOC_6407, MLOC_1742, MLOC_64943, MLOC_64965, MLOC_17342, MLOC_12811, MLOC_35349, MLOC_74963, MLOC_79257,
MLOC_32607, MLOC_69620, MLOC_34722, MLOC_54855, MLOC_10644, MLOC_51, MLOC_52168, MLOC_68666, MLOC_14945, MLOC_17216, MLOC_4356, MLOC_57306, MLOC_80871, MLOC_51144, MLOC_44285, MLOC_37135, MLOC_58414, MLOC_63548, MLOC_54991, MLOC_75638, MLOC_71727, MLOC_14032, MLOC_54778, MLOC_11990, MLOC_4787,
MLOC_11841, MLOC_52745, MLOC_61388, MLOC_57657, MLOC_54024, MLOC_65142, MLOC_68732, MLOC_66596, MLOC_74647, MLOC_33833, MLOC_34954, MLOC_12108, MLOC_70596, MLOC_61078, MLOC_50671, MLOC_74606, MLOC_27849, MLOC_802, MLOC_69460, MLOC_65071, MLOC_10498, MLOC_80652, MLOC_37705, MLOC_26797, MLOC_52717,
MLOC_3449, MLOC_73464, MLOC_73534, MLOC_71964, MLOC_52920, MLOC_5800, MLOC_6357, MLOC_61553, MLOC_51464, MLOC_11727, MLOC_66621, MLOC_48449, MLOC_56191, MLOC_1224, MLOC_53537, MLOC_71728, MLOC_79707, MLOC_77428, MLOC_63030, MLOC_65777, MLOC_51199, MLOC_55679, MLOC_65765, MLOC_40421, MLOC_64088,
MLOC_67482, MLOC_4570, MLOC_53171, MLOC_65718, MLOC_36995, MLOC_57103, MLOC_5261, MLOC_13737, MLOC_56336, MLOC_34550, MLOC_4801, MLOC_46069, MLOC_66488, MLOC_53811, MLOC_70578, MLOC_13656, MLOC_77258, MLOC_18160, MLOC_75886, MLOC_74713, MLOC_62717, MLOC_64008, MLOC_65725, MLOC_62271, MLOC_65491,
MLOC_41053, MLOC_20213, MLOC_76035, MLOC_17775, MLOC_6104, MLOC_64107, MLOC_34364, MLOC_51915, MLOC_10203, MLOC_21205, MLOC_74565, MLOC_15703, MLOC_74705, MLOC_68565, MLOC_39000, MLOC_71685, MLOC_66858, MLOC_11151, MLOC_70149, MLOC_15949, MLOC_31721, MLOC_38101, MLOC_68392, MLOC_13118, MLOC_17678,
MLOC_54055, MLOC_64636, MLOC_52070

Regulon: MLOC_3095 targets
